AGORA2 Roseburia intestinalis ERR2221171: Unassigned
Organism: Roseburia intestinalis ERR2221171
4 reactions and 5 genes.

reaction | equation | compartment | EC | gene rule | PMID
OAADC: Oxaloacetate Decarboxylase | H+ + Oxaloacetate -> CO2 + Pyruvate | cytosol | 1.1.1.38, 1.1.1.40, 4.1.1.-, 4.1.1.3 | (ERR2221171.contigs.RAST.CDS.2549 or ERR2221171.contigs.RAST.CDS.2547) or ERR2221171.contigs.RAST.CDS.2548 | -
r0339: ATP:(R)-Glycerate 3-Phosphotransferase Ec:2.7.1.31 | ATP + D-glycerate -> 3-Phospho-D-glycerate + ADP + H+ | cytosol | 2.7.1.31 | ERR2221171.contigs.RAST.CDS.2612 | -
r0422: Isocitrate:NADP+ Oxidoreductase (Decarboxylating) Ec:1.1.1.42 | Isocitrate + NADP+ <-> oxalatosuccinate(3-) + H+ + NADPH | cytosol | 1.1.1.42 | ERR2221171.contigs.RAST.CDS.2786 | -
r0082: Oxalosuccinate:NADP+ Oxidoreductase (Decarboxylating) Ec:1.1.1.42 | oxalatosuccinate(3-) + H+ -> 2-Oxoglutarate + CO2 | cytosol | 1.1.1.42 | ERR2221171.contigs.RAST.CDS.2786 | -